2-deoxy-D-ribose 1-phosphate degradation in Algoriphagus locisalis

Class: Carbohydrate degradation. Proteins placed by automatic annotation (unreviewed entries).

Sub-pathway: D-glyceraldehyde 3-phosphate and acetaldehyde from 2-deoxy-alpha-D-ribose 1-phosphate
Step 2 of 2: deoxyribose-phosphate aldolase (EC 4.1.2.4). Genes: deoC (SAMN04489724_3812, A0A1I7DA00)
  2-deoxy-D-ribose 5-phosphate = D-glyceraldehyde 3-phosphate + acetaldehyde [RHEA:12821]
